A KEGG organism pathway
Organism: Brachyspira hampsonii (Prokaryotes > Bacteria > Spirochaetota > Brachyspira)
Genes are placed on KEGG's reference pathway by orthology. The organism may not use every step.

## Reaction sequence 1
(1) L-Glutamate => L-Glutamyl 5-phosphate. ATP + L-Glutamate <=> ADP + L-Glutamyl 5-phosphate (R00239, EC 2.7.2.11). Catalysed by glutamate 5-kinase: BHAMNSH16_12315.
(2) L-Glutamyl 5-phosphate => L-Glutamate 5-semialdehyde. L-Glutamate 5-semialdehyde + Orthophosphate + NADP+ <=> L-Glutamyl 5-phosphate + NADPH + H+ (R03313, EC 1.2.1.41). Catalysed by glutamate-5-semialdehyde dehydrogenase: BHAMNSH16_03400.
(3) L-Glutamate 5-semialdehyde <=> (S)-1-Pyrroline-5-carboxylate. L-Glutamate 5-semialdehyde <=> (S)-1-Pyrroline-5-carboxylate + H2O (R03314). Non-enzymatic.
(4) (S)-1-Pyrroline-5-carboxylate <=> L-Proline. L-Proline + NADP+ <=> (S)-1-Pyrroline-5-carboxylate + NADPH + H+ (R01251, EC 1.5.1.2). Catalysed by pyrroline-5-carboxylate reductase: BHAMNSH16_12300.

## Further reactions
* N4-Acetylaminobutanal => 4-Acetamidobutanoate. N4-Acetylaminobutanal + NAD+ + H2O <=> 4-Acetamidobutanoate + NADH + H+ (R05050, EC 1.2.1.3). Catalysed by aldehyde dehydrogenase (NAD+): BHAMNSH16_00475.
* (S)-1-Pyrroline-5-carboxylate <=> L-Proline. L-Proline + NAD+ <=> (S)-1-Pyrroline-5-carboxylate + NADH + H+ (R01248, EC 1.5.1.2). Catalysed by pyrroline-5-carboxylate reductase: BHAMNSH16_12300.
* L-Arginine => L-Ornithine. L-Arginine + H2O <=> L-Ornithine + Urea (R00551, EC 3.5.3.1). Catalysed by arginase: BHAMNSH16_08315.
* 4-Aminobutyraldehyde => 4-Aminobutanoate. 4-Aminobutyraldehyde + NADP+ + H2O <=> 4-Aminobutanoate + NADPH + H+ (R01986, EC 1.2.1.3). Catalysed by aldehyde dehydrogenase (NAD+): BHAMNSH16_00475.
* 4-Aminobutyraldehyde => 4-Aminobutanoate. 4-Aminobutyraldehyde + NAD+ + H2O <=> 4-Aminobutanoate + NADH + H+ (R02549, EC 1.2.1.3). Catalysed by aldehyde dehydrogenase (NAD+): BHAMNSH16_00475.
* L-1-Pyrroline-3-hydroxy-5-carboxylate => Hydroxyproline. Hydroxyproline + NAD+ <=> L-1-Pyrroline-3-hydroxy-5-carboxylate + NADH + H+ (R03291, EC 1.5.1.2). Catalysed by pyrroline-5-carboxylate reductase: BHAMNSH16_12300.
* L-1-Pyrroline-3-hydroxy-5-carboxylate => Hydroxyproline. Hydroxyproline + NADP+ <=> L-1-Pyrroline-3-hydroxy-5-carboxylate + NADPH + H+ (R03293, EC 1.5.1.2). Catalysed by pyrroline-5-carboxylate reductase: BHAMNSH16_12300.
* L-erythro-4-Hydroxyglutamate => (4R)-4-Hydroxy-2-oxoglutarate. L-erythro-4-Hydroxyglutamate + 2-Oxoglutarate <=> (4R)-4-Hydroxy-2-oxoglutarate + L-Glutamate (R05052, EC 2.6.1.1). Catalysed by aspartate aminotransferase: BHAMNSH16_02695, BHAMNSH16_02700.

This pathway is Arginine and proline metabolism - Brachyspira hampsonii.
KEGG pathway bhp00330
Class: Metabolism > Amino acid metabolism

## Modules complete in this genome
* Proline biosynthesis, glutamate => proline (M00015)
